Fatty acid elongation - Semicossyphus pulcher (California sheephead)
KEGG pathway spul00062
Organism: Semicossyphus pulcher (California sheephead) (Eukaryotes > Animals > Fishes > other Teleostei)
Genes are placed on KEGG's reference pathway by orthology. The organism may not use every step.
Class: Metabolism > Lipid metabolism

[Fatty acid elongation in mitochondria (module M00085, complete in this genome)]
(1) Acyl-CoA + Acetyl-CoA => 3-Oxoacyl-CoA. Acyl-CoA + Acetyl-CoA <=> CoA + 3-Oxoacyl-CoA (R00391, EC 2.3.1.16). Catalysed by acetyl-CoA acyltransferase 2: acaa2 (138610402); acetyl-CoA acyltransferase: hadhb (138584485).
(2) 3-Oxoacyl-CoA <=> (3S)-3-Hydroxyacyl-CoA. (3S)-3-Hydroxyacyl-CoA + NAD+ <=> 3-Oxoacyl-CoA + NADH + H+ (R01778, EC 1.1.1.211, 1.1.1.35). Catalysed by 3-hydroxyacyl-CoA dehydrogenase: hadh (138594762); enoyl-CoA hydratase / long-chain 3-hydroxyacyl-CoA dehydrogenase: hadhaa (138585099), hadhab (138591001).
(3) (3S)-3-Hydroxyacyl-CoA <=> trans-2,3-Dehydroacyl-CoA. (3S)-3-Hydroxyacyl-CoA <=> trans-2,3-Dehydroacyl-CoA + H2O (R02685, EC 4.2.1.17). Catalysed by enoyl-CoA hydratase: echs1 (138588635); enoyl-CoA hydratase / long-chain 3-hydroxyacyl-CoA dehydrogenase: hadhaa, hadhab.
(4) trans-2,3-Dehydroacyl-CoA => Acyl-CoA. Acyl-CoA + NADP+ <=> trans-2,3-Dehydroacyl-CoA + NADPH + H+ (R07162, EC 1.3.1.38). Catalysed by mitochondrial enoyl-[acyl-carrier protein] reductase / trans-2-enoyl-CoA reductase: mecr (138583780).
(5) From the substrate of step 1: Butanoyl-CoA + Acetyl-CoA => 3-Oxohexanoyl-CoA. Acetyl-CoA + Butanoyl-CoA <=> CoA + 3-Oxohexanoyl-CoA (R01177, EC 2.3.1.16). Catalysed by acetyl-CoA acyltransferase 2: acaa2; acetyl-CoA acyltransferase: hadhb.
(6) 3-Oxohexanoyl-CoA <=> (S)-Hydroxyhexanoyl-CoA. (S)-Hydroxyhexanoyl-CoA + NAD+ <=> 3-Oxohexanoyl-CoA + NADH + H+ (R04748, EC 1.1.1.211, 1.1.1.35). Catalysed by 3-hydroxyacyl-CoA dehydrogenase: hadh; enoyl-CoA hydratase / long-chain 3-hydroxyacyl-CoA dehydrogenase: hadhaa, hadhab.
(7) (S)-Hydroxyhexanoyl-CoA <=> trans-Hex-2-enoyl-CoA. (S)-Hydroxyhexanoyl-CoA <=> trans-Hex-2-enoyl-CoA + H2O (R04749, EC 4.2.1.17). Catalysed by enoyl-CoA hydratase: echs1; enoyl-CoA hydratase / long-chain 3-hydroxyacyl-CoA dehydrogenase: hadhaa, hadhab.
(8) trans-Hex-2-enoyl-CoA => Hexanoyl-CoA. trans-Hex-2-enoyl-CoA + NADPH + H+ <=> Hexanoyl-CoA + NADP+ (R06985, EC 1.3.1.38). Catalysed by mitochondrial enoyl-[acyl-carrier protein] reductase / trans-2-enoyl-CoA reductase: mecr.
(9) Hexanoyl-CoA + Acetyl-CoA => 3-Oxooctanoyl-CoA. Hexanoyl-CoA + Acetyl-CoA <=> CoA + 3-Oxooctanoyl-CoA (R04747, EC 2.3.1.16). Catalysed by acetyl-CoA acyltransferase 2: acaa2; acetyl-CoA acyltransferase: hadhb.
(10) 3-Oxooctanoyl-CoA <=> (S)-3-Hydroxyoctanoyl-CoA. (S)-3-Hydroxyoctanoyl-CoA + NAD+ <=> 3-Oxooctanoyl-CoA + NADH + H+ (R04745, EC 1.1.1.211, 1.1.1.35). Catalysed by 3-hydroxyacyl-CoA dehydrogenase: hadh; enoyl-CoA hydratase / long-chain 3-hydroxyacyl-CoA dehydrogenase: hadhaa, hadhab.
(11) (S)-3-Hydroxyoctanoyl-CoA <=> trans-Oct-2-enoyl-CoA. (S)-3-Hydroxyoctanoyl-CoA <=> trans-Oct-2-enoyl-CoA + H2O (R04746, EC 4.2.1.17). Catalysed by enoyl-CoA hydratase: echs1; enoyl-CoA hydratase / long-chain 3-hydroxyacyl-CoA dehydrogenase: hadhaa, hadhab.
(12) trans-Oct-2-enoyl-CoA => Octanoyl-CoA. Octanoyl-CoA + NADP+ <=> trans-Oct-2-enoyl-CoA + NADPH + H+ (R03776, EC 1.3.1.38). Catalysed by mitochondrial enoyl-[acyl-carrier protein] reductase / trans-2-enoyl-CoA reductase: mecr.
(13) Octanoyl-CoA + Acetyl-CoA => 3-Oxodecanoyl-CoA. Octanoyl-CoA + Acetyl-CoA <=> CoA + 3-Oxodecanoyl-CoA (R03778, EC 2.3.1.16). Catalysed by acetyl-CoA acyltransferase 2: acaa2; acetyl-CoA acyltransferase: hadhb.
(14) 3-Oxodecanoyl-CoA <=> (S)-Hydroxydecanoyl-CoA. (S)-Hydroxydecanoyl-CoA + NAD+ <=> 3-Oxodecanoyl-CoA + NADH + H+ (R04743, EC 1.1.1.211, 1.1.1.35). Catalysed by 3-hydroxyacyl-CoA dehydrogenase: hadh; enoyl-CoA hydratase / long-chain 3-hydroxyacyl-CoA dehydrogenase: hadhaa, hadhab.
(15) (S)-Hydroxydecanoyl-CoA <=> trans-Dec-2-enoyl-CoA. (S)-Hydroxydecanoyl-CoA <=> trans-Dec-2-enoyl-CoA + H2O (R04744, EC 4.2.1.17). Catalysed by enoyl-CoA hydratase: echs1; enoyl-CoA hydratase / long-chain 3-hydroxyacyl-CoA dehydrogenase: hadhaa, hadhab.
(16) trans-Dec-2-enoyl-CoA => Decanoyl-CoA. Decanoyl-CoA + NADP+ <=> trans-Dec-2-enoyl-CoA + NADPH + H+ (R04753, EC 1.3.1.38). Catalysed by mitochondrial enoyl-[acyl-carrier protein] reductase / trans-2-enoyl-CoA reductase: mecr.
(17) Decanoyl-CoA + Acetyl-CoA => 3-Oxododecanoyl-CoA. Decanoyl-CoA + Acetyl-CoA <=> CoA + 3-Oxododecanoyl-CoA (R04742, EC 2.3.1.16). Catalysed by acetyl-CoA acyltransferase 2: acaa2; acetyl-CoA acyltransferase: hadhb.
(18) 3-Oxododecanoyl-CoA <=> (S)-3-Hydroxydodecanoyl-CoA. (S)-3-Hydroxydodecanoyl-CoA + NAD+ <=> 3-Oxododecanoyl-CoA + NADH + H+ (R04741, EC 1.1.1.211, 1.1.1.35). Catalysed by 3-hydroxyacyl-CoA dehydrogenase: hadh; enoyl-CoA hydratase / long-chain 3-hydroxyacyl-CoA dehydrogenase: hadhaa, hadhab.
(19) (S)-3-Hydroxydodecanoyl-CoA <=> 2-trans-Dodecenoyl-CoA. (S)-3-Hydroxydodecanoyl-CoA <=> 2-trans-Dodecenoyl-CoA + H2O (R04170, EC 4.2.1.17). Catalysed by enoyl-CoA hydratase: echs1; enoyl-CoA hydratase / long-chain 3-hydroxyacyl-CoA dehydrogenase: hadhaa, hadhab.
(20) 2-trans-Dodecenoyl-CoA => Lauroyl-CoA. Lauroyl-CoA + NADP+ <=> 2-trans-Dodecenoyl-CoA + NADPH + H+ (R03856, EC 1.3.1.38). Catalysed by mitochondrial enoyl-[acyl-carrier protein] reductase / trans-2-enoyl-CoA reductase: mecr.
(21) Lauroyl-CoA + Acetyl-CoA => 3-Oxotetradecanoyl-CoA. Lauroyl-CoA + Acetyl-CoA <=> CoA + 3-Oxotetradecanoyl-CoA (R03858, EC 2.3.1.16). Catalysed by acetyl-CoA acyltransferase 2: acaa2; acetyl-CoA acyltransferase: hadhb.
(22) 3-Oxotetradecanoyl-CoA <=> (S)-3-Hydroxytetradecanoyl-CoA. (S)-3-Hydroxytetradecanoyl-CoA + NAD+ <=> 3-Oxotetradecanoyl-CoA + NADH (R04739, EC 1.1.1.211, 1.1.1.35). Catalysed by 3-hydroxyacyl-CoA dehydrogenase: hadh; enoyl-CoA hydratase / long-chain 3-hydroxyacyl-CoA dehydrogenase: hadhaa, hadhab.
(23) (S)-3-Hydroxytetradecanoyl-CoA <=> trans-Tetradec-2-enoyl-CoA. (S)-3-Hydroxytetradecanoyl-CoA <=> trans-Tetradec-2-enoyl-CoA + H2O (R04740, EC 4.2.1.17). Catalysed by enoyl-CoA hydratase: echs1; enoyl-CoA hydratase / long-chain 3-hydroxyacyl-CoA dehydrogenase: hadhaa, hadhab.
(24) trans-Tetradec-2-enoyl-CoA => Tetradecanoyl-CoA. Tetradecanoyl-CoA + NADP+ <=> trans-Tetradec-2-enoyl-CoA + NADPH + H+ (R03989, EC 1.3.1.38). Catalysed by mitochondrial enoyl-[acyl-carrier protein] reductase / trans-2-enoyl-CoA reductase: mecr.
(25) Tetradecanoyl-CoA + Acetyl-CoA => 3-Oxopalmitoyl-CoA. Tetradecanoyl-CoA + Acetyl-CoA <=> CoA + 3-Oxopalmitoyl-CoA (R03991, EC 2.3.1.16). Catalysed by acetyl-CoA acyltransferase 2: acaa2; acetyl-CoA acyltransferase: hadhb.
(26) 3-Oxopalmitoyl-CoA <=> (S)-3-Hydroxyhexadecanoyl-CoA. (S)-3-Hydroxyhexadecanoyl-CoA + NAD+ <=> 3-Oxopalmitoyl-CoA + NADH + H+ (R04737, EC 1.1.1.211, 1.1.1.35). Catalysed by 3-hydroxyacyl-CoA dehydrogenase: hadh; enoyl-CoA hydratase / long-chain 3-hydroxyacyl-CoA dehydrogenase: hadhaa, hadhab.
(27) (S)-3-Hydroxyhexadecanoyl-CoA <=> trans-Hexadec-2-enoyl-CoA. (S)-3-Hydroxyhexadecanoyl-CoA <=> trans-Hexadec-2-enoyl-CoA + H2O (R04738, EC 4.2.1.17). Catalysed by enoyl-CoA hydratase: echs1; enoyl-CoA hydratase / long-chain 3-hydroxyacyl-CoA dehydrogenase: hadhaa, hadhab.
(28) trans-Hexadec-2-enoyl-CoA => Palmitoyl-CoA. Palmitoyl-CoA + NADP+ <=> trans-Hexadec-2-enoyl-CoA + NADPH + H+ (R01278, EC 1.3.1.38). Catalysed by mitochondrial enoyl-[acyl-carrier protein] reductase / trans-2-enoyl-CoA reductase: mecr.

[Further reactions]
Palmitoyl-CoA => Hexadecanoic acid. Palmitoyl-CoA + H2O <=> CoA + Hexadecanoic acid (R01274, EC 3.1.2.2, 3.1.2.22). Catalysed by palmitoyl-protein thioesterase: 138583630, ppt1 (138608409), ppt2b (138608794); acyl-coenzyme A thioesterase 7: acot7 (138589669).
Malonyl-CoA + Very-long-chain acyl-CoA => Very-long-chain 3-oxoacyl-CoA. Very-long-chain acyl-CoA + Malonyl-CoA <=> Very-long-chain 3-oxoacyl-CoA + CO2 + CoA (R10825, EC 2.3.1.199). Catalysed by elongation of very long chain fatty acids protein 5: elovl5 (138588193); elongation of very long chain fatty acids protein 1: elovl1b (138607083), elovl1a (138611346); elongation of very long chain fatty acids protein 4: elovl4a (138583575), elovl8b (138607048), elovl8a (138611594), elovl4b (138612482); elongation of very long chain fatty acids protein 7: elovl7a (138609792).
Very-long-chain 3-oxoacyl-CoA => Very-long-chain (3R)-3-hydroxyacyl-CoA. Very-long-chain (3R)-3-hydroxyacyl-CoA + NADP+ <=> Very-long-chain 3-oxoacyl-CoA + NADPH + H+ (R10826, EC 1.1.1.330). Catalysed by 17beta-estradiol 17-dehydrogenase / very-long-chain 3-oxoacyl-CoA reductase: hsd17b12b (138585587), hsd20b2 (138598190), hsd17b12a (138613464).
Very-long-chain (3R)-3-hydroxyacyl-CoA => Very-long-chain trans-2,3-dehydroacyl-CoA. Very-long-chain (3R)-3-hydroxyacyl-CoA <=> Very-long-chain trans-2,3-dehydroacyl-CoA + H2O (R10827, EC 4.2.1.134). Catalysed by very-long-chain (3R)-3-hydroxyacyl-CoA dehydratase: 138589993, hacd2 (138592247), hacd1 (138595933), hacd4 (138600949), hacd3 (138613147).
Very-long-chain trans-2,3-dehydroacyl-CoA => Long-chain acyl-CoA. Very-long-chain acyl-CoA + NADP+ <=> Very-long-chain trans-2,3-dehydroacyl-CoA + NADPH + H+ (R10828, EC 1.3.1.93). Catalysed by very-long-chain enoyl-CoA reductase: tecrb (138594485), tecrl2a (138595792), tecra (138602823).
Long-chain acyl-CoA => Long-chain fatty acid. Long-chain acyl-CoA + H2O <=> Long-chain fatty acid + CoA (R09450, EC 3.1.2.2). Catalysed by acyl-coenzyme A thioesterase THEM4: them4 (138584643); acyl-coenzyme A thioesterase 7: acot7; acyl-coenzyme A thioesterase MBLAC2: mblac2 (138610799).

[Modules complete in this genome]
Fatty acid elongation in endoplasmic reticulum (M00415)
Fatty acid elongation in mitochondria (M00085)
